# Carbon fixation pathways in prokaryotes - Candidatus Thiothrix anitrata
KEGG pathway tani00720
Organism: Candidatus Thiothrix anitrata (Prokaryotes > Bacteria > other Gammaproteobacteria > Thiothrix)
The steps and any description are KEGG's general ones. This genome's genes are matched to them by orthology.
Class: Metabolism > Energy metabolism

Phosphate acetyltransferase-acetate kinase pathway, acetyl-CoA => acetate (module M00579, complete in this genome):
1. Acetyl-CoA <=> Acetyl phosphate. Acetyl-CoA + Orthophosphate <=> CoA + Acetyl phosphate (R00230, EC 2.3.1.8). Catalysed by phosphate acetyltransferase: pta (J8380_12665).
2. Acetyl phosphate <=> Acetate. ATP + Acetate <=> ADP + Acetyl phosphate (R00315, EC 2.7.2.1). Catalysed by acetate kinase: J8380_12670.

Further reactions:
Acetyl-CoA => Malonyl-CoA. ATP + Acetyl-CoA + HCO3- <=> ADP + Orthophosphate + Malonyl-CoA (R00742, EC 6.4.1.2). Catalysed by acetyl-CoA carboxylase, biotin carboxylase subunit: accC (J8380_11450); acetyl-CoA carboxylase carboxyl transferase subunit alpha: J8380_13475; acetyl-CoA carboxylase carboxyl transferase subunit beta: J8380_09100; acetyl-CoA carboxylase biotin carboxyl carrier protein: J8380_11455.
Succinate <=> Fumarate. Quinone + Succinate <=> Hydroquinone + Fumarate (R02164, EC 1.3.5.1). Catalysed by succinate dehydrogenase flavoprotein subunit: J8380_10115; succinate dehydrogenase iron-sulfur subunit: J8380_10110; succinate dehydrogenase cytochrome b subunit: sdhC (J8380_10125); succinate dehydrogenase membrane anchor subunit: sdhD (J8380_10120).
Fumarate <=> (S)-Malate. (S)-Malate <=> Fumarate + H2O (R01082, EC 4.2.1.2). Catalysed by fumarate hydratase, class I: J8380_14015.
Acetoacetyl-CoA => Acetyl-CoA. 2 Acetyl-CoA <=> CoA + Acetoacetyl-CoA (R00238, EC 2.3.1.9). Catalysed by acetyl-CoA C-acetyltransferase: J8380_14320.
Pyruvate => Phosphoenolpyruvate. ATP + Pyruvate + H2O <=> AMP + Phosphoenolpyruvate + Orthophosphate (R00199, EC 2.7.9.2). Catalysed by pyruvate, water dikinase: ppsA (J8380_10540).
Phosphoenolpyruvate => Oxaloacetate. Orthophosphate + Oxaloacetate <=> H2O + Phosphoenolpyruvate + CO2 (R00345, EC 4.1.1.31). Catalysed by phosphoenolpyruvate carboxylase: ppc (J8380_00295).
Pyruvate => Oxaloacetate. ATP + Pyruvate + HCO3- <=> ADP + Orthophosphate + Oxaloacetate (R00344, EC 6.4.1.1). Catalysed by pyruvate carboxylase: J8380_11320.
Succinate => Succinyl-CoA. ATP + Succinate + CoA <=> ADP + Orthophosphate + Succinyl-CoA (R00405, EC 6.2.1.5). Catalysed by succinyl-CoA synthetase alpha subunit: sucD (J8380_10160); succinyl-CoA synthetase beta subunit: sucC (J8380_10155).
2-Oxoglutarate => Isocitrate. Isocitrate + NADP+ <=> 2-Oxoglutarate + CO2 + NADPH + H+ (R00267, EC 1.1.1.42). Catalysed by isocitrate dehydrogenase: icd (J8380_14005), J8380_16460.
10-Formyltetrahydrofolate => 5,10-Methenyltetrahydrofolate. 5,10-Methenyltetrahydrofolate + H2O <=> 10-Formyltetrahydrofolate + H+ (R01655, EC 3.5.4.9). Catalysed by methylenetetrahydrofolate dehydrogenase (NADP+) / methenyltetrahydrofolate cyclohydrolase: folD (J8380_10530).
5,10-Methenyltetrahydrofolate => 5,10-Methylenetetrahydrofolate. 5,10-Methylenetetrahydrofolate + NADP+ <=> 5,10-Methenyltetrahydrofolate + NADPH (R01220, EC 1.5.1.5). Catalysed by methylenetetrahydrofolate dehydrogenase (NADP+) / methenyltetrahydrofolate cyclohydrolase: folD.
5,10-Methylenetetrahydrofolate => 5-Methyltetrahydrofolate. 5-Methyltetrahydrofolate + NAD+ <=> 5,10-Methylenetetrahydrofolate + NADH + H+ (R07168, EC 1.5.1.54). Catalysed by methylenetetrahydrofolate reductase (NADH): metF (J8380_03280).
Acetate => Acetyl-CoA. ATP + Acetate + CoA <=> AMP + Diphosphate + Acetyl-CoA (R00235, EC 6.2.1.1). Catalysed by acetyl-CoA synthetase: acs (J8380_06140).

Modules complete in this genome:
Phosphate acetyltransferase-acetate kinase pathway, acetyl-CoA => acetate (M00579)
